Organism: Saccharum spontaneum
Source: MapMan bin assignment (PLAZA 5.0)

Component (9):
Sspon.03G0009310-2C, Sspon.04G0024910-1B, Sspon.04G0024910-2D, Sspon.05G0024600-1T, Sspon.05G0024600-2C, Sspon.07G0004550-1A, Sspon.07G0004550-2B, Sspon.07G0004550-3D, Sspon.07G0007220-2C

MapMan bin: DNA damage response > homologous recombination repair (HR) > BRCA1-BARD1 DNA-damage response heterodimer
Identifier: 14.3.1
Parent bin: DNA damage response > homologous recombination repair (HR)
Child terms with annotated genes: DNA damage response > homologous recombination repair (HR) > BRCA1-BARD1 DNA-damage response heterodimer > component BRCA1/BARD1 (9)
